Organism: Allobosea psychrotolerans. Proteins placed by automatic annotation (unreviewed entries).

Member: enoyl-[acyl-carrier-protein] reductase (NADH) (EC 1.3.1.9). Genes: CYD53_11911 (A0A2S4LY10), CYD53_10153 (A0A2S4MP54)
  a 2,3-saturated acyl-[ACP] + NAD(+) = a (2E)-enoyl-[ACP] + NADH + H(+) [RHEA:10240]
Member: beta-ketoacyl-[acyl-carrier-protein] synthase III (EC 2.3.1.180). Genes: fabH (CYD53_10754, A0A2S4M9D4)
  malonyl-[ACP] + acetyl-CoA + H(+) = 3-oxobutanoyl-[ACP] + CO2 + CoA [RHEA:12080]
Member: 3-hydroxyacyl-[acyl-carrier-protein] dehydratase (EC 4.2.1.59); trans-2-decenoyl-[acyl-carrier-protein] isomerase (EC 5.3.3.14). Genes: fabA (CYD53_1198, A0A2S4LXZ5)
  a (3R)-hydroxyacyl-[ACP] = a (2E)-enoyl-[ACP] + H2O [RHEA:13097]
  (3R)-hydroxydecanoyl-[ACP] = (2E)-decenoyl-[ACP] + H2O [RHEA:41860]
  (2E)-decenoyl-[ACP] = (3Z)-decenoyl-[ACP] [RHEA:23568]
Member: 3-oxoacyl-[acyl-carrier-protein] reductase (EC 1.1.1.100). Genes: CYD53_102289 (A0A2S4MKX8)
  a (3R)-hydroxyacyl-[ACP] + NADP(+) = a 3-oxoacyl-[ACP] + NADPH + H(+) [RHEA:17397]
Member: beta-ketoacyl-[acyl-carrier-protein] synthase I (EC 2.3.1.41); beta-ketoacyl-[acyl-carrier-protein] synthase II (EC 2.3.1.179). Genes: CYD53_10375 (A0A2S4MGU4), CYD53_102287 (A0A2S4ML56)
  a fatty acyl-[ACP] + malonyl-[ACP] + H(+) = a 3-oxoacyl-[ACP] + holo-[ACP] + CO2 [RHEA:22836]
  (9Z)-hexadecenoyl-[ACP] + malonyl-[ACP] + H(+) = 3-oxo-(11Z)-octadecenoyl-[ACP] + holo-[ACP] + CO2 [RHEA:55040]
Other members. Genes: CYD53_10228 (A0A2S4MK31), acpP (CYD53_102288, A0A2S4MKX3)

Pathway: fatty acid biosynthesis (lipid metabolism) in Allobosea psychrotolerans.
